Glycolysis in Pyrobaculum arsenaticum

Class: Carbohydrate degradation. Proteins placed by automatic annotation (unreviewed entries).

Sub-pathway: D-glyceraldehyde 3-phosphate from glycerone phosphate
Step 1 of 1: triose-phosphate isomerase (EC 5.3.1.1). Genes: tpiA (HC235_02515, A0A7L4P9N9)
  D-glyceraldehyde 3-phosphate = dihydroxyacetone phosphate [RHEA:18585]

Sub-pathway: pyruvate from D-glyceraldehyde 3-phosphate
Step 1 of 5: glyceraldehyde-3-phosphate dehydrogenase (phosphorylating) (EC 1.2.1.12); glyceraldehyde-3-phosphate dehydrogenase (NAD(P)(+)) (phosphorylating) (EC 1.2.1.59). Genes: gap (HC235_01845, A0A7L4P8E8)
  D-glyceraldehyde 3-phosphate + phosphate + NAD(+) = (2R)-3-phospho-glyceroyl phosphate + NADH + H(+) [RHEA:10300]
  D-glyceraldehyde 3-phosphate + phosphate + NADP(+) = (2R)-3-phospho-glyceroyl phosphate + NADPH + H(+) [RHEA:10296]
Step 2 of 5: phosphoglycerate kinase (EC 2.7.2.3). Genes: pgk (HC235_01840, A0A7L4PA31)
  (2R)-3-phosphoglycerate + ATP = (2R)-3-phospho-glyceroyl phosphate + ADP [RHEA:14801]
Step 3 of 5: phosphoglycerate mutase (2,3-diphosphoglycerate-dependent) (EC 5.4.2.11); phosphoglycerate mutase (2,3-diphosphoglycerate-independent) (EC 5.4.2.12). Genes: apgM (HC235_04285, A0A7L4P888)
  (2R)-2-phosphoglycerate = (2R)-3-phosphoglycerate [RHEA:15901]
Step 4 of 5: phosphopyruvate hydratase (EC 4.2.1.11). Genes: eno (HC235_06860, A0A7L4P9N1)
  (2R)-2-phosphoglycerate = phosphoenolpyruvate + H2O [RHEA:10164]
Step 5 of 5: pyruvate kinase (EC 2.7.1.40). Genes: pyk (HC235_06895, A0A7L4PCW2)
  pyruvate + ATP = phosphoenolpyruvate + ADP + H(+) [RHEA:18157]
